Lipid IV(A) biosynthesis in Dyadobacter frigoris

Class: Glycolipid biosynthesis. Proteins placed by automatic annotation (unreviewed entries).

Sub-pathway: lipid IV(A) from (3R)-3-hydroxytetradecanoyl-[acyl-carrier-protein] and UDP-N-acetyl-alpha-D-glucosamine
Step 2 of 6: UDP-3-O-acyl-N-acetylglucosamine deacetylase (EC 3.5.1.108); 3-hydroxyacyl-[acyl-carrier-protein] dehydratase (EC 4.2.1.59). Genes: lpxC (FDK13_12145, A0A4U6DC13)
  a UDP-3-O-[(3R)-3-hydroxyacyl]-N-acetyl-alpha-D-glucosamine + H2O = a UDP-3-O-[(3R)-3-hydroxyacyl]-alpha-D-glucosamine + acetate [RHEA:67816]
  a (3R)-hydroxyacyl-[ACP] = a (2E)-enoyl-[ACP] + H2O [RHEA:13097]
Step 6 of 6: tetraacyldisaccharide 4'-kinase (EC 2.7.1.130). Genes: lpxK (FDK13_13630, A0A4U6D2E5)
  a lipid A disaccharide + ATP = a lipid IVA + ADP + H(+) [RHEA:67840]
